IMP biosynthesis via de novo pathway in Nakamurella aerolata

Class: Purine metabolism. Proteins placed by automatic annotation (unreviewed entries).

Sub-pathway: 5-amino-1-(5-phospho-D-ribosyl)imidazole from N(2)-formyl-N(1)-(5-phospho-D-ribosyl)glycinamide
Step 1 of 2: phosphoribosylformylglycinamidine synthase (EC 6.3.5.3). Genes: purS (HKD39_07530, A0A849A3G0), purL (HKD39_07520, A0A849AFE6)
  N(2)-formyl-N(1)-(5-phospho-beta-D-ribosyl)glycinamide + L-glutamine + ATP + H2O = 2-formamido-N(1)-(5-O-phospho-beta-D-ribosyl)acetamidine + L-glutamate + ADP + phosphate + H(+) [RHEA:17129]
Step 1 of 2: phosphoribosylformylglycinamidine synthase (EC 6.3.5.3); glutaminase (EC 3.5.1.2). Genes: purQ (HKD39_07525, A0A849A7T9)
  N(2)-formyl-N(1)-(5-phospho-beta-D-ribosyl)glycinamide + L-glutamine + ATP + H2O = 2-formamido-N(1)-(5-O-phospho-beta-D-ribosyl)acetamidine + L-glutamate + ADP + phosphate + H(+) [RHEA:17129]
  L-glutamine + H2O = L-glutamate + NH4(+) [RHEA:15889]
Step 2 of 2: phosphoribosylformylglycinamidine cyclo-ligase (EC 6.3.3.1). Genes: purM (HKD39_07490, A0A849A7F6)
  2-formamido-N(1)-(5-O-phospho-beta-D-ribosyl)acetamidine + ATP = 5-amino-1-(5-phospho-beta-D-ribosyl)imidazole + ADP + phosphate + H(+) [RHEA:23032]

Sub-pathway: 5-amino-1-(5-phospho-D-ribosyl)imidazole-4-carboxylate from 5-amino-1-(5-phospho-D-ribosyl)imidazole (N5-CAIR route)
Step 2 of 2: 5-(carboxyamino)imidazole ribonucleotide mutase (EC 5.4.99.18). Genes: purE (HKD39_11330, A0A849A9K8)
  5-carboxyamino-1-(5-phospho-D-ribosyl)imidazole + H(+) = 5-amino-1-(5-phospho-D-ribosyl)imidazole-4-carboxylate [RHEA:13193]

Sub-pathway: 5-amino-1-(5-phospho-D-ribosyl)imidazole-4-carboxamide from 5-amino-1-(5-phospho-D-ribosyl)imidazole-4-carboxylate
Step 1 of 2: phosphoribosylaminoimidazolesuccinocarboxamide synthase (EC 6.3.2.6). Genes: purC (HKD39_07570, A0A849AFF6)
  5-amino-1-(5-phospho-D-ribosyl)imidazole-4-carboxylate + L-aspartate + ATP = (2S)-2-[5-amino-1-(5-phospho-beta-D-ribosyl)imidazole-4-carboxamido]succinate + ADP + phosphate + 2 H(+) [RHEA:22628]
Step 2 of 2: adenylosuccinate lyase (EC 4.3.2.2). Genes: HKD39_07610 (A0A849AAS1)
  (2S)-2-[5-amino-1-(5-phospho-beta-D-ribosyl)imidazole-4-carboxamido]succinate = 5-amino-1-(5-phospho-beta-D-ribosyl)imidazole-4-carboxamide + fumarate [RHEA:23920]
  N(6)-(1,2-dicarboxyethyl)-AMP = fumarate + AMP [RHEA:16853]

Sub-pathway: IMP from 5-formamido-1-(5-phospho-D-ribosyl)imidazole-4-carboxamide
Step 1 of 1: IMP cyclohydrolase (EC 3.5.4.10); phosphoribosylaminoimidazolecarboxamide formyltransferase (EC 2.1.2.3). Genes: purH (HKD39_09495, A0A849AA07)
  IMP + H2O = 5-formamido-1-(5-phospho-D-ribosyl)imidazole-4-carboxamide [RHEA:18445]
  (6R)-10-formyltetrahydrofolate + 5-amino-1-(5-phospho-beta-D-ribosyl)imidazole-4-carboxamide = 5-formamido-1-(5-phospho-D-ribosyl)imidazole-4-carboxamide + (6S)-5,6,7,8-tetrahydrofolate [RHEA:22192]

Sub-pathway: N(1)-(5-phospho-D-ribosyl)glycinamide from 5-phospho-alpha-D-ribose 1-diphosphate
Step 1 of 2: amidophosphoribosyltransferase (EC 2.4.2.14). Genes: purF (HKD39_07495, A0A849A682)
  5-phospho-beta-D-ribosylamine + L-glutamate + diphosphate = 5-phospho-alpha-D-ribose 1-diphosphate + L-glutamine + H2O [RHEA:14905]
Step 2 of 2: phosphoribosylamine--glycine ligase (EC 6.3.4.13). Genes: purD (HKD39_07735, A0A849A4Y6)
  5-phospho-beta-D-ribosylamine + glycine + ATP = N(1)-(5-phospho-beta-D-ribosyl)glycinamide + ADP + phosphate + H(+) [RHEA:17453]
